# Predicted complex CACFD1-CZIB
Organism: Homo sapiens
Complex Portal accession: CPX-18204

Components:
CZIB (CXXC motif containing zinc binding protein, UniProt Q9NWV4)
CACFD1 (Calcium channel flower homolog, UniProt Q9UGQ2)

hu.MAP: huMAP3_03720.1
Evidence: machine learning method evidence used in automatic assertion (ECO:0008004)